# RNA processing > organelle machinery > RNA modification > C-to-U RNA editing > PPR-type RNA editing factor activities > RNA editing factor (MEF10)

Organism: Oryza sativa Japonica Group
Source: MapMan bin assignment (MapMan store resource 541)

Genes assigned to this bin (1):
- LOC4327605 (putative pentatricopeptide repeat-containing protein At3g11460, mitochondrial)

Identifier: 16.6.2.2.4.8
Parent bin: RNA processing > organelle machinery > RNA modification > C-to-U RNA editing > PPR-type RNA editing factor activities
